Organism: Pseudohaemophilus paraphrohaemolyticus. Proteins placed by automatic annotation (unreviewed entries).

Sub-pathway: iminoaspartate from L-aspartate (oxidase route)
Step 1 of 1: L-aspartate oxidase (EC 1.4.3.16). Genes: DPV92_01130 (A0A369ZQC1)
  L-aspartate + O2 = iminosuccinate + H2O2 [RHEA:25876]

Pathway: NAD(+) biosynthesis (cofactor biosynthesis) in Pseudohaemophilus paraphrohaemolyticus.
